Homologous recombination - Rhizobium brockwellii
KEGG pathway rbw03440
Organism: Rhizobium brockwellii (Prokaryotes > Bacteria > Alphaproteobacteria > Rhizobium)
Projected from a reference pathway through KEGG orthologs, so not all of it need apply to this organism.
Class: Genetic Information Processing > Replication and repair

[Genes]
recJ (RLCC275e_08910): single-stranded-DNA-specific exonuclease RecJ [K07462; EC 3.1.-.-]
RLCC275e_09885: single-stranded DNA-binding protein [K03111]
recF (RLCC275e_22675): DNA replication/repair protein RecF [K03629]
recO (RLCC275e_05845): DNA repair protein RecO [K03584]
recR (RLCC275e_22580): recombination protein RecR [K06187]
recA (RLCC275e_11115): recombinase RecA [K03553]
polA (RLCC275e_22730): DNA polymerase I [K02335; EC 2.7.7.7]
ruvA (RLCC275e_18000): Holliday junction branch migration protein RuvA [K03550]
ruvB (RLCC275e_18005): Holliday junction branch migration DNA helicase RuvB [K03551; EC 5.6.2.4]
ruvC (RLCC275e_17985): crossover junction endodeoxyribonuclease RuvC [K01159; EC 3.1.21.10]
recG (RLCC275e_09810): ATP-dependent DNA helicase RecG [K03655; EC 5.6.2.4]
dnaE (RLCC275e_06975): DNA polymerase III subunit alpha [K02337; EC 2.7.7.7]
RLCC275e_23540: DNA polymerase III subunit beta [K02338; EC 2.7.7.7]
RLCC275e_22595: DNA polymerase III subunit gamma/tau [K02343; EC 2.7.7.7]
RLCC275e_21840: DNA polymerase III subunit delta [K02340; EC 2.7.7.7]
RLCC275e_10215: DNA polymerase III subunit delta' [K02341; EC 2.7.7.7]
RLCC275e_14330: 3'-5' exonuclease [K02342; EC 2.7.7.7]
dnaQ (RLCC275e_21910): DNA polymerase III subunit epsilon [K02342; EC 2.7.7.7]
RLCC275e_30080: 3'-5' exonuclease [K02342; EC 2.7.7.7]
RLCC275e_33975: 3'-5' exonuclease [K02342; EC 2.7.7.7]
RLCC275e_06135: DNA polymerase III subunit chi [K02339; EC 2.7.7.7]
RLCC275e_20255: primosomal protein N' [K04066; EC 5.6.2.4]
